Organism: Enterobacillus tribolii. Proteins placed by automatic annotation (unreviewed entries).

Member: pyruvate, water dikinase (EC 2.7.9.2). Genes: C8D90_101487 (A0A370R4L0)
  pyruvate + ATP + H2O = phosphoenolpyruvate + AMP + phosphate + 2 H(+) [RHEA:11364]
Member: glucose-6-phosphate isomerase (EC 5.3.1.9). Genes: pgi (C8D90_109142, A0A370QGQ7)
  alpha-D-glucose 6-phosphate = beta-D-fructose 6-phosphate [RHEA:11816]
Member: triose-phosphate isomerase (EC 5.3.1.1). Genes: tpiA (C8D90_11164, A0A370QEE9)
  D-glyceraldehyde 3-phosphate = dihydroxyacetone phosphate [RHEA:18585]
Member: phosphoenolpyruvate carboxykinase (ATP) (EC 4.1.1.49). Genes: pckA (C8D90_10356, A0A370QTT0)
  oxaloacetate + ATP = phosphoenolpyruvate + ADP + CO2 [RHEA:18617]

Pathway: gluconeogenesis (carbohydrate biosynthesis) in Enterobacillus tribolii.
